Pathway: Carbon fixation in photosynthetic organisms - Tunicatimonas pelagia
KEGG pathway tpel00710
Organism: Tunicatimonas pelagia (Prokaryotes > Bacteria > Bacteroidota > Tunicatimonas)
Projected from a reference pathway through KEGG orthologs, so not all of it need apply to this organism.
Class: Metabolism > Energy metabolism

## CAM (Crassulacean acid metabolism), dark (module M00168, complete in this genome)
1. Phosphoenolpyruvate + CO2 => Oxaloacetate. Orthophosphate + Oxaloacetate <=> H2O + Phosphoenolpyruvate + CO2 (R00345, EC 4.1.1.31). Catalysed by phosphoenolpyruvate carboxylase: P0M28_14980.
2. Oxaloacetate => (S)-Malate. (S)-Malate + NAD+ <=> Oxaloacetate + NADH + H+ (R00342, EC 1.1.1.37). Catalysed by malate dehydrogenase: mdh (P0M28_25050).

## Reductive pentose phosphate cycle (Calvin cycle) (module M00165, partly present)
1. CO2 + D-Ribulose 1,5-bisphosphate => 3-Phospho-D-glycerate. Reaction R00024. No gene is listed for this step.
2. 3-Phospho-D-glycerate => 3-Phospho-D-glyceroyl phosphate. ATP + 3-Phospho-D-glycerate <=> ADP + 3-Phospho-D-glyceroyl phosphate (R01512, EC 2.7.2.3). Catalysed by phosphoglycerate kinase: P0M28_02305.
3. 3-Phospho-D-glyceroyl phosphate => D-Glyceraldehyde 3-phosphate. D-Glyceraldehyde 3-phosphate + Orthophosphate + NAD+ <=> 3-Phospho-D-glyceroyl phosphate + NADH + H+ (R01061, EC 1.2.1.12). Catalysed by glyceraldehyde 3-phosphate dehydrogenase (phosphorylating): gap (P0M28_06050).
4. D-Glyceraldehyde 3-phosphate <=> Glycerone phosphate (R01015, EC 5.3.1.1). Catalysed by triosephosphate isomerase (TIM): tpiA (P0M28_13915).
5. D-Glyceraldehyde 3-phosphate + Glycerone phosphate => D-Fructose 1,6-bisphosphate. D-Fructose 1,6-bisphosphate <=> Glycerone phosphate + D-Glyceraldehyde 3-phosphate (R01068, EC 4.1.2.13). Catalysed by fructose-bisphosphate aldolase, class II: fbaA (P0M28_14995).
6. D-Fructose 1,6-bisphosphate => D-Fructose 6-phosphate. D-Fructose 1,6-bisphosphate + H2O <=> D-Fructose 6-phosphate + Orthophosphate (R00762, EC 3.1.3.11). Catalysed by fructose-1,6-bisphosphatase I: fbp (P0M28_21905), fbp (P0M28_28865).
7. D-Fructose 6-phosphate + D-Glyceraldehyde 3-phosphate <=> D-Erythrose 4-phosphate + D-Xylulose 5-phosphate (R01067, EC 2.2.1.1). Catalysed by transketolase: tkt (P0M28_02945), P0M28_25010, P0M28_25015.
8. D-Erythrose 4-phosphate + Glycerone phosphate => Sedoheptulose 1,7-bisphosphate. Sedoheptulose 1,7-bisphosphate <=> Glycerone phosphate + D-Erythrose 4-phosphate (R01829, EC 4.1.2.13). Catalysed by fructose-bisphosphate aldolase, class II: fbaA.
9. From the product of step 7: D-Erythrose 4-phosphate + D-Fructose 6-phosphate => Sedoheptulose 7-phosphate + D-Glyceraldehyde 3-phosphate. Sedoheptulose 7-phosphate + D-Glyceraldehyde 3-phosphate <=> D-Erythrose 4-phosphate + D-Fructose 6-phosphate (R08575, EC 2.2.1.2). Catalysed by transaldolase: tal (P0M28_08850).
10. From the product of step 8: Sedoheptulose 1,7-bisphosphate => Sedoheptulose 7-phosphate. Reaction R01845. No gene is listed for this step.
11. Sedoheptulose 7-phosphate + D-Glyceraldehyde 3-phosphate <=> D-Ribose 5-phosphate + D-Xylulose 5-phosphate (R01641, EC 2.2.1.1). Catalysed by transketolase: tkt, P0M28_25010, P0M28_25015.
12. D-Ribose 5-phosphate <=> D-Ribulose 5-phosphate (R01056, EC 5.3.1.6). Catalysed by ribose 5-phosphate isomerase B: P0M28_02940.
13. From the product of step 11: D-Xylulose 5-phosphate => D-Ribulose 5-phosphate. D-Ribulose 5-phosphate <=> D-Xylulose 5-phosphate (R01529, EC 5.1.3.1). Catalysed by ribulose-phosphate 3-epimerase: rpe (P0M28_06645), P0M28_22230.
14. D-Ribulose 5-phosphate => D-Ribulose 1,5-bisphosphate. Reaction R01523. No gene is listed for this step.

## Further reactions
- Oxaloacetate => Phosphoenolpyruvate. ATP + Oxaloacetate <=> ADP + Phosphoenolpyruvate + CO2 (R00341, EC 4.1.1.49). Catalysed by phosphoenolpyruvate carboxykinase (ATP): pckA (P0M28_03295), pckA (P0M28_28860).
- (S)-Malate <=> Pyruvate + CO2. (S)-Malate + NADP+ <=> Pyruvate + CO2 + NADPH + H+ (R00216, EC 1.1.1.40). Catalysed by malate dehydrogenase (oxaloacetate-decarboxylating)(NADP+): P0M28_17925.

## Modules complete in this genome
- CAM (Crassulacean acid metabolism), dark (M00168)
